L-isoleucine biosynthesis in Corynebacterium liangguodongii

Class: Amino-acid biosynthesis. Proteins placed by automatic annotation (unreviewed entries).

Sub-pathway: 2-oxobutanoate from L-threonine
Step 1 of 1: threonine ammonia-lyase (EC 4.3.1.19). Genes: ilvA (C3E79_07425, A0A2S0WF91)
  L-threonine = 2-oxobutanoate + NH4(+) [RHEA:22108]

Sub-pathway: L-isoleucine from 2-oxobutanoate
Step 1 of 4: acetolactate synthase (EC 2.2.1.6). Genes: C3E79_04740 (A0A2S0WDN5), C3E79_04735 (A0A2S0WDP0)
  2 pyruvate + H(+) = (2S)-2-acetolactate + CO2 [RHEA:25249]
Step 2 of 4: ketol-acid reductoisomerase (NADP(+)) (EC 1.1.1.86); ketol-acid reductoisomerase [NAD(P)(+)] (EC 1.1.1.383). Genes: ilvC (C3E79_04745, A0A2S0WDY1)
  (2R)-2,3-dihydroxy-3-methylbutanoate + NADP(+) = (2S)-2-acetolactate + NADPH + H(+) [RHEA:22068]
  (2R,3R)-2,3-dihydroxy-3-methylpentanoate + NADP(+) = (S)-2-ethyl-2-hydroxy-3-oxobutanoate + NADPH + H(+) [RHEA:13493]
Step 3 of 4: dihydroxy-acid dehydratase (EC 4.2.1.9). Genes: ilvD (C3E79_04720, A0A2S0WDL4)
  (2R,3R)-2,3-dihydroxy-3-methylpentanoate = (S)-3-methyl-2-oxopentanoate + H2O [RHEA:27694]
  (2R)-2,3-dihydroxy-3-methylbutanoate = 3-methyl-2-oxobutanoate + H2O [RHEA:24809]
Step 4 of 4: branched-chain-amino-acid transaminase (EC 2.6.1.42). Genes: C3E79_07715 (A0A2S0WF33)
  L-leucine + 2-oxoglutarate = 4-methyl-2-oxopentanoate + L-glutamate [RHEA:18321]
  L-valine + 2-oxoglutarate = 3-methyl-2-oxobutanoate + L-glutamate [RHEA:24813]
  L-isoleucine + 2-oxoglutarate = (S)-3-methyl-2-oxopentanoate + L-glutamate [RHEA:24801]
